Pathway: Non-homologous end-joining - Paracoccidioides lutzii Pb01
KEGG pathway pbl03450
Organism: Paracoccidioides lutzii Pb01 (Eukaryotes > Fungi > Ascomycetes > Eurotiomycetes)
Projected from a reference pathway through KEGG orthologs, so not all of it need apply to this organism.
Only part of this genome's gene assignments is listed here.
Class: Genetic Information Processing > Replication and repair

Genes
* PAAG_02452: DNA ligase [K10777; EC 6.5.1.1]
* PAAG_07281: hypothetical protein [K10777; EC 6.5.1.1]
* PAAG_05247: double-strand break repair protein mus-23 [K10865]
* PAAG_07058 (PAAG_12326): hypothetical protein [K10866; EC 3.6.-.-]
* PAAG_08769: ATP-dependent DNA helicase 2 subunit 1 [K10884]
* PAAG_02886: DNA polymerase beta [K10981; EC 2.7.7.7]
* PAAG_07969: DNA polymerase beta [K10981; EC 2.7.7.7]
